A KEGG organism pathway
Organism: Actinobacillus indolicus (Prokaryotes > Bacteria > other Gammaproteobacteria > Actinobacillus)
Derived from the reference map by orthology, which does not show that the pathway is active here.

## Genes
secY (EXH44_04950): preprotein translocase subunit SecY [K03076]
secE (EXH44_05870): preprotein translocase subunit SecE [K03073]
secG (EXH44_00425): preprotein translocase subunit SecG [K03075]
secD (EXH44_02440): protein translocase subunit SecD [K03072]
secF (EXH44_02445): protein translocase subunit SecF [K03074]
yajC (EXH44_02435): preprotein translocase subunit YajC [K03210]
yidC (EXH44_07280): membrane protein insertase YidC [K03217]
secA (EXH44_02380): preprotein translocase subunit SecA [K03070; EC 7.4.2.8]
secB (EXH44_07045): protein-export chaperone SecB [K03071]
EXH44_05675: signal recognition particle protein [K03106; EC 3.6.5.4]
ffs (EXH44_01005): signal recognition particle sRNA small type [K01983]
ftsY (EXH44_04440): signal recognition particle-docking protein FtsY [K03110]
tatA (EXH44_07285): Sec-independent protein translocase subunit TatA [K03116]
tatB (EXH44_07290): Sec-independent protein translocase subunit TatB [K03117]
tatC (EXH44_07295): twin-arginine translocase subunit TatC [K03118]
lepB (EXH44_09465): signal peptidase I [K03100; EC 3.4.21.89]
EXH44_08795: lipoprotein signal peptidase [K03101; EC 3.4.23.36]
EXH44_05805: lipoprotein signal peptidase [K03101; EC 3.4.23.36]

Name of this pathway: Protein export - Actinobacillus indolicus
KEGG pathway aio03060
Class: Genetic Information Processing > Folding, sorting and degradation
